Selenocysteinyl-tRNA(Sec) biosynthesis in Thermosulfuriphilus ammonigenes

Class: Aminoacyl-tRNA biosynthesis. Proteins placed by automatic annotation (unreviewed entries).

Sub-pathway: L-seryl-tRNA(Sec) from L-serine and tRNA(Sec)
Step 1 of 1: serine--tRNA ligase (EC 6.1.1.11). Genes: serS (G4V39_06060, A0A6G7PW17)
  tRNA(Sec) + L-serine + ATP = L-seryl-tRNA(Sec) + AMP + diphosphate + H(+) [RHEA:42580]
  tRNA(Ser) + L-serine + ATP = L-seryl-tRNA(Ser) + AMP + diphosphate + H(+) [RHEA:12292]

Sub-pathway: selenocysteinyl-tRNA(Sec) from L-seryl-tRNA(Sec) (bacterial route)
Step 1 of 1: L-seryl-tRNA(Sec) selenium transferase (EC 2.9.1.1). Genes: selA (G4V39_04300, A0A6G7PVD1)
  L-seryl-tRNA(Sec) + selenophosphate + H(+) = L-selenocysteinyl-tRNA(Sec) + phosphate [RHEA:22728]
